Coenzyme A biosynthesis in Roseicella frigidaeris

Class: Cofactor biosynthesis. Proteins placed by automatic annotation (unreviewed entries).

Sub-pathway: CoA from (R)-pantothenate
Step 1 of 5: pantothenate kinase (EC 2.7.1.33). Genes: coaX (DOO78_03675, A0A327MD22)
  (R)-pantothenate + ATP = (R)-4'-phosphopantothenate + ADP + H(+) [RHEA:16373]
Step 3 of 5: phosphopantothenoylcysteine decarboxylase (EC 4.1.1.36); phosphopantothenate--cysteine ligase (CTP) (EC 6.3.2.5). Genes: coaBC (DOO78_18105, A0A327M5R3)
  N-[(R)-4-phosphopantothenoyl]-L-cysteine + H(+) = (R)-4'-phosphopantetheine + CO2 [RHEA:16793]
  (R)-4'-phosphopantothenate + L-cysteine + CTP = N-[(R)-4-phosphopantothenoyl]-L-cysteine + CMP + diphosphate + H(+) [RHEA:19397]
Step 4 of 5: pantetheine-phosphate adenylyltransferase (EC 2.7.7.3). Genes: coaD (DOO78_23125, A0A327M1I0)
  (R)-4'-phosphopantetheine + ATP + H(+) = 3'-dephospho-CoA + diphosphate [RHEA:19801]
Step 5 of 5: dephospho-CoA kinase (EC 2.7.1.24). Genes: coaE (DOO78_18595, A0A327M3T6)
  3'-dephospho-CoA + ATP = ADP + CoA + H(+) [RHEA:18245]
